Cdc42bpb
Organism: Rattus norvegicus (translated from human by orthology)
Identifier: Q7TT49
Protein name: Serine/threonine-protein kinase MRCK beta

Regulation collected from pathway and interaction resources:
- Cdc42bpb (Serine/threonine-protein kinase MRCK beta) acts on Cdc42bpb [HINT, PhosphoSite; PMID 21949762, 30667325]
- Ppm1a acts on Cdc42bpb [DEPOD; PMID 18586681]
- Phosphorylation at Thr1109 by Cdc42bpb [PhosphoSite]
- Phosphorylation at Ser1692 by Mtor [PhosphoSite]
- Binding partners, no direction known: Cdc42 [HINT, SPIKE; PMID 31478661, 35271311, 20936779]; Map2k5 [SPIKE; PMID 20936779]